Glycolysis / Gluconeogenesis in Cellulomonas fimi ATCC 484
Subsystem of EMBL GEMs Cellulomonas fimi ATCC 484, a genome-scale metabolic model of Cellulomonas fimi ATCC 484. It holds 23 reactions and 28 genes.
The model file names no subsystems; reactions are grouped by the subsystem or pathway that their identifiers have in BiGG, VMH, KEGG or MetaCyc, so a group may be only a fragment of its pathway.

1. Alcohol dehydrogenase (ethanol, NADP), EC 1.1.1.1, 1.1.1.184, 1.1.1.2
   Ethanol + NADP+ <-> Acetaldehyde + H+ + NADPH  (cytosol)
   Genes: WP_013772243.1

2. Enolase, EC 4.2.1.11
   D-Glycerate 2-phosphate <-> H2O + Phosphoenolpyruvate  (cytosol)
   Genes: WP_013772168.1

3. Pyruvate kinase, EC 2.7.1.40
   ADP + H+ + Phosphoenolpyruvate -> ATP + Pyruvate  (cytosol)
   Genes: WP_013770969.1 or WP_013771422.1

4. L-lactate dehydrogenase, EC 1.1.1.27
   L-Lactate + NAD+ <-> H+ + NADH + Pyruvate  (cytosol)
   Genes: WP_013770745.1

5. Phosphoenolpyruvate synthase, EC 2.7.9.2
   ATP + H2O + Pyruvate -> AMP + 2 H+ + Phosphoenolpyruvate + Phosphate  (cytosol)
   Genes: WP_013769585.1

6. Glucose 6 phosphate isomerase, EC 5.3.1.9
   Beta D glucose 6 phosphate <-> D-Fructose 6-phosphate  (cytosol)

7. Phosphofructokinase, EC 2.7.1.11
   ATP + D-Fructose 6-phosphate -> ADP + D-Fructose 1,6-bisphosphate + H+  (cytosol)
   Genes: WP_013770239.1 or WP_013771325.1 or WP_013772698.1 or (WP_013770239.1 and WP_013771003.1)

8. Fructose-bisphosphate aldolase, EC 4.1.2.13
   D-Fructose 1,6-bisphosphate <-> Dihydroxyacetone phosphate + Glyceraldehyde 3-phosphate  (cytosol)
   Genes: WP_013772379.1

9. Triose-phosphate isomerase, EC 5.3.1.1
   Dihydroxyacetone phosphate <-> Glyceraldehyde 3-phosphate  (cytosol)
   Genes: WP_013771021.1 or WP_013771022.1

10. Glyceraldehyde-3-phosphate dehydrogenase, EC 1.2.1.59
   Glyceraldehyde 3-phosphate + NAD+ + Phosphate <-> 3-Phospho-D-glyceroyl phosphate + H+ + NADH  (cytosol)
   Genes: WP_013771020.1

11. Phosphoglycerate kinase, EC 2.7.2.3
   3-Phospho-D-glycerate + ATP <-> 3-Phospho-D-glyceroyl phosphate + ADP  (cytosol)
   Genes: WP_013771021.1

12. Fructose-bisphosphatase, EC 3.1.3.11
   D-Fructose 1,6-bisphosphate + H2O -> D-Fructose 6-phosphate + Phosphate  (cytosol)
   Genes: WP_013771818.1

13. Glucose-6-phosphate isomerase, EC 5.3.1.9
   D-Glucose 6-phosphate <-> D-Fructose 6-phosphate  (cytosol)
   Genes: WP_013770502.1

14. Glycine-cleavage complex, EC 1.8.1.4
   NAD+ + Dihydrolipolprotein -> H+ + NADH + Lipoylprotein  (cytosol)
   Genes: WP_013770532.1 and WP_013772000.1

15. Hexokinase (D-glucose:ATP), EC 2.7.1.2
   ATP + D-Glucose -> ADP + D-Glucose 6-phosphate + H+  (cytosol)
   Genes: WP_013771328.1 or WP_013772628.1

16. PEPCK re, EC 4.1.1.32
   GTP + Oxaloacetate -> CO2 + GDP + Phosphoenolpyruvate  (cytosol)
   Genes: WP_013769304.1

17. Phosphoglycerate mutase, EC 5.4.2.12
   D-Glycerate 2-phosphate <-> 3-Phospho-D-glycerate  (cytosol)
   Genes: WP_013769754.1 or WP_013771561.1 or WP_013772671.1

18. 1,4-alpha-glucan branching enzyme (glycogen -> bglycogen), EC 2.4.1.18
   Glycogen -> Branching glycogen  (cytosol)
   Genes: WP_013771922.1

19. Glycogen phosphorylase, EC 2.4.1.1
   Branching glycogen + Phosphate -> D-Glucose 1-phosphate  (cytosol)
   Genes: WP_041553611.1

20. Glucose-1-phosphate adenylyltransferase, EC 2.7.7.27
   ATP + D-Glucose 1-phosphate + H+ -> ADPglucose + Diphosphate  (cytosol)
   Genes: WP_013770876.1

21. Glycogen synthase (ADPGlc), EC 2.4.1.21
   ADPglucose -> ADP + Glycogen + H+  (cytosol)

22. Glycogen phosphorylase
   Glycogen + Phosphate -> D-Glucose 1-phosphate  (cytosol)
   Genes: WP_013771922.1 or WP_041553611.1

23. Glycogen debranching enzyme (bglycogen -> glycogen), EC 2.4.1.18
   Branching glycogen -> Glycogen  (cytosol)
   Genes: WP_085953208.1

Genes: WP_013772243.1, WP_013772168.1, WP_013772379.1, WP_013771818.1, WP_013771020.1, WP_013770532.1, WP_013772000.1, WP_013771922.1, WP_041553611.1, WP_085953208.1, WP_013770876.1, WP_013771328.1, WP_013772628.1, WP_013770745.1, WP_013769304.1, WP_013770239.1, WP_013771325.1, WP_013772698.1, WP_013771003.1, WP_013770502.1, WP_013771021.1, WP_013769754.1, WP_013771561.1, WP_013772671.1, WP_013769585.1, WP_013770969.1, WP_013771422.1, WP_013771022.1